MapMan bin: Enzyme classification > EC_1 oxidoreductases > EC_1.18 oxidoreductase acting on iron-sulfur protein as donor
Species: Oropetium thomaeum
Database: MapMan bin assignment (PLAZA 5.0)
Identifier: 50.1.17
Parent bin: Enzyme classification > EC_1 oxidoreductases

Genes assigned to this bin (2):
- Ot_Chr4_g07781
- Ot_Chr7_g22537
